EMBL GEMs Neisseria animaloris DSM 21642: Pyruvate metabolism
Organism: Neisseria animaloris DSM 21642
9 reactions and 11 genes.
The model file names no subsystems; reactions are grouped by the subsystem or pathway that their identifiers have in BiGG, VMH, KEGG or MetaCyc, so a group may be only a fragment of its pathway.

- Acetate + ATP <-> Acetyl phosphate + ADP in the cytosol. Acetate kinase (EC 2.7.2.15), encoded by WP_085391285.1.
- Acetyl-CoA + Phosphate <-> Acetyl phosphate + CoA in the cytosol. Phosphotransacetylase (EC 2.3.1.8), encoded by WP_085389248.1.
- Reduced glutathione + D-Lactaldehyde + NAD+ <-> H+ + (R)-S-Lactoylglutathione + NADH in the cytosol. D-Lactaldehyde NAD+ oxidoreductase (glutathione-formylating), no gene assigned.
- D-Lactate + NAD+ <-> H+ + NADH + Pyruvate in the cytosol. D-lactate dehydrogenase (EC 1.1.1.28), encoded by WP_085389481.1.
- CoA + Pyruvate -> Acetyl-CoA + Formate in the cytosol. Pyruvate formate lyase (EC 2.3.1.54), encoded by WP_085390242.1 or WP_085390432.1 or (WP_085390242.1 and WP_085390243.1) or (WP_085390243.1 and WP_085390432.1) or (WP_085390242.1 and WP_085390243.1 and WP_085390432.1).
- Acetaldehyde + CoA + NAD+ <-> Acetyl-CoA + H+ + NADH in the cytosol. Acetaldehyde dehydrogenase (acetylating) (EC 1.2.1.10), encoded by WP_085390195.1.
- H+ + Oxaloacetate -> CO2 + Pyruvate in the cytosol. Oxaloacetate decarboxylase (EC 4.1.1.3), encoded by WP_085389455.1.
- Acetaldehyde + H+ + NADH -> Ethanol + NAD+ in the cytosol. Alcohol dehydrogenase  reverse rxn  acetaldehyde   ethanol (EC 1.1.1.71), encoded by WP_085390111.1.
- Ethanol + NAD+ <-> Acetaldehyde + H+ + NADH in the cytosol. Alcohol dehydrogenase (ethanol) (EC 1.1.1.71), encoded by WP_085389832.1 or WP_085390111.1 or WP_085390178.1.

Genes: WP_085390195.1, WP_085391285.1, WP_085390111.1, WP_085389832.1, WP_085390178.1, WP_085389481.1, WP_085389455.1, WP_085390242.1, WP_085390432.1, WP_085390243.1, WP_085389248.1